Carbohydrate-active enzymes of one genome, by CAZy family (locus or protein name [GenBank protein]).
Glycoside Hydrolases (GH) in 136 proteins; GlycosylTransferases (GT) in 94 proteins; Polysaccharide Lyases (PL) in 6 proteins; Carbohydrate Esterases (CE) in 6 proteins; Carbohydrate-Binding Modules (CBM) in 24 proteins

GH1
  LU808_14180 [UKE98121.1]
  JMY29_14215 [UKF02908.1]
GH2
  LU808_00370 [UKF01292.1]
  LU808_14590 [UKE98196.1]
  JMY29_00370 [UKF06068.1]
  JMY29_14625 [UKF02983.1]
GH3
  LU808_05355 [UKF00235.1]
  LU808_19485 [UKE99125.1]
  LU808_02860 [UKE99770.1]
  LU808_19625 [UKE99151.1]
  LU808_13165 [UKE97934.1]
  JMY29_02885 [UKF04554.1]
  JMY29_05380 [UKF05017.1]
  JMY29_20755 [UKF06109.1]
  JMY29_19475 [UKF03905.1]
  JMY29_13200 [UKF02720.1]
  JMY29_19615 [UKF03931.1]
GH4
  LU808_13855 [UKE98060.1]
  JMY29_13890 [UKF02847.1]
GH13
  LU808_04045 [UKE99984.1]
  LU808_01055 [UKF01116.1]
  LU808_04000 [UKF01151.1]
  LU808_13890 (TreY) [UKE98067.1]
  LU808_19590 (TreS) [UKE99144.1]
  LU808_14475 [UKE98176.1]
  LU808_04065 [UKE99988.1]
  LU808_04005 (TreS) [UKE99979.1]
  JMY29_04090 [UKF04772.1]
  JMY29_04025 [UKF05930.1]
  JMY29_13925 (TreY) [UKF02854.1]
  JMY29_04030 (TreS) [UKF04763.1]
  JMY29_04070 [UKF04768.1]
  JMY29_01080 [UKF05896.1]
  JMY29_19580 (TreS) [UKF03924.1]
  JMY29_14510 [UKF02963.1]
GH15
  LU808_19085 [UKE99047.1]
  LU808_17960 [UKE98839.1]
  JMY29_19075 [UKF03827.1]
  JMY29_17995 [UKF03628.1]
GH16+CBM13
  LU808_03440 [UKE99878.1]
  JMY29_03465 [UKF04662.1]
GH20
  LU808_04130 [UKF00002.1]
  JMY29_04155 [UKF04784.1]
GH25
  LU808_12710 [UKE97846.1]
  JMY29_12745 [UKF02632.1]
GH26
  LU808_15280 [UKE98328.1]
  LU808_03425 [UKE99875.1]
  JMY29_03450 [UKF04659.1]
  JMY29_15320 [UKF03116.1]
  JMY29_20390 [UKF06198.1]
GH28
  LU808_18465 [UKE98928.1]
  JMY29_18500 [UKF03717.1]
GH29
  LU808_18360 [UKE98908.1]
  LU808_14780 [UKF01246.1]
  JMY29_18395 [UKF03697.1]
  JMY29_14815 [UKF06024.1]
GH31+CBM51
  LU808_20030 [UKE99227.1]
  JMY29_20020 [UKF04008.1]
GH32
  LU808_04260 [UKF00026.1]
  LU808_03065 [UKE99806.1]
  LU808_09095 [UKF00933.1]
  LU808_06545 [UKF00461.1]
  LU808_04265 [UKF00027.1]
  LU808_15030 [UKE98280.1]
  LU808_09090 [UKF00932.1]
  JMY29_04290 [UKF04809.1]
  JMY29_15065 [UKF03067.1]
  JMY29_06570 [UKF05243.1]
  JMY29_03090 [UKF04590.1]
  JMY29_09130 [UKF05716.1]
  JMY29_09125 [UKF05715.1]
  JMY29_04285 [UKF04808.1]
GH32+CBM38
  LU808_03100 [UKF01142.1]
  JMY29_03125 [UKF05921.1]
GH33
  LU808_16960 [UKE98649.1]
  LU808_02805 [UKE99761.1]
  JMY29_02830 [UKF04545.1]
  JMY29_16995 [UKF03437.1]
GH35
  LU808_13550 [UKE98003.1]
  JMY29_13585 [UKF02790.1]
GH36
  LU808_16020 [UKE98468.1]
  JMY29_16060 [UKF03256.1]
GH38
  LU808_04640 [UKF00100.1]
  JMY29_04665 [UKF04882.1]
GH42
  LU808_05295 [UKF00224.1]
  LU808_15750 [UKE98417.1]
  JMY29_05320 [UKF05006.1]
  JMY29_15790 [UKF03205.1]
GH43
  LU808_05835 [UKF00329.1]
  JMY29_05860 [UKF05110.1]
GH51
  LU808_00970 [UKE99424.1]
  LU808_03030 [UKE99800.1]
  JMY29_03055 [UKF04584.1]
  JMY29_00990 [UKF04206.1]
GH65
  LU808_01550 [UKE99535.1]
  JMY29_01575 [UKF04319.1]
GH68
  LU808_06550 [UKF00462.1]
  JMY29_06575 [UKF05244.1]
GH76
  LU808_03335 [UKE99858.1]
  JMY29_03360 [UKF04642.1]
GH91
  LU808_03095 [UKE99812.1]
  LU808_03055 [UKE99804.1]
  JMY29_03120 [UKF04596.1]
  JMY29_03080 [UKF04588.1]
GH101+CBM51+CBM51
  LU808_06840 [UKF00519.1]
  JMY29_06865 [UKF05301.1]
GH154
  LU808_14785 [UKE98232.1]
  JMY29_14820 [UKF03019.1]
GH171
  LU808_19620 [UKE99150.1]
  JMY29_19610 [UKF03930.1]
GH176
  LU808_03045 [UKE99802.1]
  LU808_02250 [UKE99665.1]
  JMY29_02275 [UKF04449.1]
  JMY29_03070 [UKF04586.1]
GH184
  LU808_13400 [UKE97977.1]
  JMY29_13435 [UKF02764.1]
  JMY29_20145 [UKF06130.1]
GH188
  JMY29_17310 [UKF03497.1]
  LU808_17275 [UKE98708.1]
GHnc
  LU808_00495 [UKE99338.1]
  LU808_06310 [UKF00416.1]
  LU808_03545 [UKE99896.1]
  JMY29_20290 [UKF06156.1]
  JMY29_06335 [UKF05198.1]
  JMY29_03570 [UKF04680.1]
  JMY29_00500 [UKF04119.1]
GT1
  LU808_00785 [UKE99389.1]
  JMY29_00790 [UKF04168.1]
GT2
  LU808_03435 [UKE99877.1]
  LU808_15465 [UKE98363.1]
  LU808_16810 [UKE98619.1]
  LU808_14060 [UKE98100.1]
  LU808_03540 [UKE99895.1]
  LU808_12400 [UKE97790.1]
  LU808_00065 [UKE99258.1]
  LU808_19565 [UKE99141.1]
  LU808_01315 [UKE99489.1]
  LU808_04750 [UKF00120.1]
  LU808_16525 [UKE98565.1]
  LU808_02750 [UKE99750.1]
  LU808_16355 [UKE98532.1]
  LU808_12735 [UKE97851.1]
  LU808_12760 [UKE97856.1]
  LU808_10350 [UKE97415.1]
  JMY29_14095 [UKF02887.1]
  JMY29_10385 [UKF02201.1]
  JMY29_15505 [UKF03151.1]
  JMY29_03565 [UKF04679.1]
  JMY29_03460 [UKF04661.1]
  JMY29_04775 [UKF04902.1]
  JMY29_16560 [UKF03353.1]
  JMY29_19555 [UKF03921.1]
  JMY29_12435 [UKF02576.1]
  JMY29_00065 [UKF04039.1]
  JMY29_02775 [UKF04534.1]
  JMY29_01340 [UKF04273.1]
  JMY29_16395 [UKF03321.1]
  JMY29_16845 [UKF03407.1]
  JMY29_12770 [UKF02637.1]
  JMY29_12795 [UKF02642.1]
GT4
  LU808_15175 (fragment) [UKE98308.1]
  LU808_15450 [UKE98360.1]
  LU808_03040 [UKE99801.1]
  LU808_10190 [UKE97384.1]
  LU808_10685 [UKE97481.1]
  LU808_03500 [UKE99887.1]
  LU808_05585 [UKF00280.1]
  LU808_13865 (MshA) [UKE98062.1]
  LU808_15460 [UKE98362.1]
  LU808_15180 [UKE98309.1]
  LU808_07055 [UKF00559.1]
  LU808_10100 (GlgA) [UKE97367.1]
  JMY29_05610 [UKF05061.1]
  JMY29_10225 [UKF02170.1]
  JMY29_15500 [UKF03150.1]
  JMY29_03525 [UKF04671.1]
  JMY29_15490 [UKF03148.1]
  JMY29_10720 [UKF02267.1]
  JMY29_15215 [UKF03096.1]
  JMY29_07080 [UKF05341.1]
  JMY29_03065 [UKF04585.1]
  JMY29_13900 (MshA) [UKF02849.1]
  JMY29_10135 (GlgA) [UKF02153.1]
  JMY29_15210 (fragment) [UKF03095.1]
GT20
  LU808_04145 [UKF01152.1]
  JMY29_04170 [UKF05932.1]
GT26
  LU808_12405 [UKE97791.1]
  JMY29_12440 [UKF02577.1]
GT26+GT2
  LU808_10220 [UKE97390.1]
  JMY29_10255 [UKF02176.1]
GT28
  LU808_08105 (MurG) [UKF00747.1]
  JMY29_08130 (MurG) [UKF05528.1]
GT35
  LU808_03995 (GlgP) [UKE99978.1]
  JMY29_04020 (GlgP) [UKF04762.1]
GT39
  LU808_06275 [UKF00411.1]
  JMY29_06300 [UKF05193.1]
GT51
  LU808_16390 [UKE98539.1]
  LU808_16055 [UKE98475.1]
  JMY29_16095 [UKF03263.1]
  JMY29_16430 [UKF03328.1]
GT87
  LU808_14610 [UKE98200.1]
  LU808_14560 [UKE98190.1]
  JMY29_14645 [UKF02987.1]
  JMY29_14595 [UKF02977.1]
GT119
  JMY29_08125 (FtsW) [UKF05527.1]
  LU808_08100 (FtsW) [UKF00746.1]
  LU808_00145 [UKE99273.1]
  JMY29_00145 [UKF04054.1]
GTnc
  LU808_16430 [UKE98547.1]
  LU808_10215 [UKE97389.1]
  LU808_06215 [UKF00399.1]
  LU808_10185 [UKE97383.1]
  LU808_15165 [UKE98306.1]
  JMY29_06240 [UKF05181.1]
  JMY29_10250 [UKF02175.1]
  JMY29_10220 [UKF02169.1]
  JMY29_15200 [UKF03093.1]
  JMY29_16470 [UKF03336.1]
PL8
  LU808_14815 [UKE98238.1]
  LU808_16325 [UKE98526.1]
  JMY29_16365 [UKF03315.1]
  JMY29_14850 [UKF03025.1]
PL11
  LU808_16490 [UKE98559.1]
  JMY29_16525 [UKF03347.1]
CE7
  LU808_15715 [UKE98412.1]
  JMY29_15755 [UKF03200.1]
CE9
  LU808_12320 [UKE97775.1]
  JMY29_12355 [UKF02561.1]
CE14
  LU808_06100 (McA) [UKF00378.1]
  JMY29_06125 (McA) [UKF05159.1]
CBM48+GH13
  LU808_13895 (GlgX) [UKE98068.1]
  LU808_13885 (TreZ) [UKE98066.1]
  LU808_04010 [UKE99980.1]
  LU808_03980 (GlgX) [UKE99975.1]
  JMY29_04005 (GlgX) [UKF04759.1]
  JMY29_13920 (TreZ) [UKF02853.1]
  JMY29_04035 [UKF04764.1]
  JMY29_13930 (GlgX) [UKF02855.1]
CBM50
  LU808_15425 [UKE98355.1]
  LU808_12830 [UKE97870.1]
  LU808_14520 [UKE98182.1]
  JMY29_12865 [UKF02656.1]
  JMY29_14555 [UKF02969.1]
  JMY29_15465 [UKF03143.1]
CBM50+CBM50+CBM50+GH23
  LU808_08030 [UKF00732.1]
  JMY29_08055 [UKF05513.1]

Together, these records describe Paenarthrobacter nicotinovorans ATCC 49919.